# Peroxisome - Lactococcus garvieae Lg2
KEGG pathway lgv04146
Organism: Lactococcus garvieae Lg2 (Prokaryotes > Bacteria > Bacilli > Lactococcus)
Projected from a reference pathway through KEGG orthologs, so not all of it need apply to this organism.
Class: Cellular Processes > Transport and catabolism

[Genes]
* LCGL_0279: mevalonate kinase [K00869; EC 2.7.1.36]
* LCGL_0285: superoxide dismutase [K04564; EC 1.15.1.1]
